# Cell cycle organisation > DNA replication > telomere replication > telomerase ribonucleoprotein complex > associated component POT

Organism: Triticum dicoccoides
Source: MapMan bin assignment (PLAZA 5.0)

Genes assigned to this bin (2):
- LOC119364555 (protection of telomeres protein 1b-like)
- TRIDC2AG048270

Identifier: 13.2.5.1.2
Parent bin: Cell cycle organisation > DNA replication > telomere replication > telomerase ribonucleoprotein complex
